Protein lipoylation via exogenous pathway in Alkalibacterium olivapovliticus

Class: Protein modification. Proteins placed by automatic annotation (unreviewed entries).

Sub-pathway: protein N(6)-(lipoyl)lysine from lipoate
Step 1 of 2: lipoate--protein ligase (EC 6.3.1.20). Genes: CLV38_102179 (A0A2T0WBB5)
  L-lysyl-[lipoyl-carrier protein] + (R)-lipoate + ATP = N(6)-[(R)-lipoyl]-L-lysyl-[lipoyl-carrier protein] + AMP + diphosphate + H(+) [RHEA:49288]
